One subsystem of EMBL GEMs Cryobacterium flavum CGMCC 1 11215, a genome-scale metabolic model of Cryobacterium flavum CGMCC 1 11215: 113 reactions and 67 genes.
The model file names no subsystems; reactions are grouped by the subsystem or pathway that their identifiers have in BiGG, VMH, KEGG or MetaCyc, so a group may be only a fragment of its pathway.

reaction | equation | compartment | EC | gene rule | PMID
1,2 diacylglycerol transport via flipping (periplasm to cytoplasm, n-C12:0) | 1,2-Diacyl-sn-glycerol (didodecanoyl, n-C12:0) [periplasm] => 1,2-Diacyl-sn-glycerol (didodecanoyl, n-C12:0) [cytosol] | several | - | - | -
1,2 diacylglycerol transport via flipping (periplasm to cytoplasm, n-C14:0) | 1,2-Diacyl-sn-glycerol (ditetradecanoyl, n-C14:0) [periplasm] => 1,2-Diacyl-sn-glycerol (ditetradecanoyl, n-C14:0) [cytosol] | several | - | - | -
1,2 diacylglycerol transport via flipping (periplasm to cytoplasm, n-C14:1) | 1,2-Diacyl-sn-glycerol (ditetradec-7-enoyl, n-C14:1) [periplasm] => 1,2-Diacyl-sn-glycerol (ditetradec-7-enoyl, n-C14:1) [cytosol] | several | - | - | -
1,2 diacylglycerol transport via flipping (periplasm to cytoplasm, n-C16:0) | 1,2-Diacyl-sn-glycerol (dihexadecanoyl, n-C16:0) [periplasm] => 1,2-Diacyl-sn-glycerol (dihexadecanoyl, n-C16:0) [cytosol] | several | - | - | -
1,2 diacylglycerol transport via flipping (periplasm to cytoplasm, n-C16:1) | 1,2-Diacyl-sn-glycerol (dihexadec-9-enoyl, n-C16:1) [periplasm] => 1,2-Diacyl-sn-glycerol (dihexadec-9-enoyl, n-C16:1) [cytosol] | several | - | - | -
1,2 diacylglycerol transport via flipping (periplasm to cytoplasm, n-C18:0) | 1,2-Diacyl-sn-glycerol (dioctadecanoyl, n-C18:0) [periplasm] => 1,2-Diacyl-sn-glycerol (dioctadecanoyl, n-C18:0) [cytosol] | several | - | - | -
1,2 diacylglycerol transport via flipping (periplasm to cytoplasm, n-C18:1) | 1,2-Diacyl-sn-glycerol (dioctadec-11-enoyl, n-C18:1) [periplasm] => 1,2-Diacyl-sn-glycerol (dioctadec-11-enoyl, n-C18:1) [cytosol] | several | - | - | -
2-Acyl-sn-glycero-3-phosphoethanolamine (n-C12:0) transporter via facilitated diffusion (periplasm) | 2-Acyl-sn-glycero-3-phosphoethanolamine (n-C12:0) [periplasm] => 2-Acyl-sn-glycero-3-phosphoethanolamine (n-C12:0) [cytosol] | several | - | - | -
2-Acyl-sn-glycero-3-phosphoethanolamine (n-C14:0) transporter via facilitated diffusion (periplasm) | 2-Acyl-sn-glycero-3-phosphoethanolamine (n-C14:0) [periplasm] => 2-Acyl-sn-glycero-3-phosphoethanolamine (n-C14:0) [cytosol] | several | - | - | -
2-Acyl-sn-glycero-3-phosphoethanolamine (n-C14:1) transporter via facilitated diffusion (periplasm) | 2-Acyl-sn-glycero-3-phosphoethanolamine (n-C14:1) [periplasm] => 2-Acyl-sn-glycero-3-phosphoethanolamine (n-C14:1) [cytosol] | several | - | - | -
2-Acyl-sn-glycero-3-phosphoethanolamine (n-C16:0) transporter via facilitated diffusion (periplasm) | 2-Acyl-sn-glycero-3-phosphoethanolamine (n-C16:0) [periplasm] => 2-Acyl-sn-glycero-3-phosphoethanolamine (n-C16:0) [cytosol] | several | - | - | -
2-Acyl-sn-glycero-3-phosphoethanolamine (n-C16:1) transporter via facilitated diffusion (periplasm) | 2-Acyl-sn-glycero-3-phosphoethanolamine (n-C16:1) [periplasm] => 2-Acyl-sn-glycero-3-phosphoethanolamine (n-C16:1) [cytosol] | several | - | - | -
2-Acyl-sn-glycero-3-phosphoethanolamine (n-C18:0) transporter via facilitated diffusion (periplasm) | 2-Acyl-sn-glycero-3-phosphoethanolamine (n-C18:0) [periplasm] => 2-Acyl-sn-glycero-3-phosphoethanolamine (n-C18:0) [cytosol] | several | - | - | -
2-Acyl-sn-glycero-3-phosphoethanolamine (n-C18:1) transporter via facilitated diffusion (periplasm) | 2-Acyl-sn-glycero-3-phosphoethanolamine (n-C18:1) [periplasm] => 2-Acyl-sn-glycero-3-phosphoethanolamine (n-C18:1) [cytosol] | several | - | - | -
2DHGLCNkt tpp | H+ [periplasm] + 2-Dehydro-D-gluconate [periplasm] => H+ [cytosol] + 2-Dehydro-D-gluconate [cytosol] | several | - | WP_092340269.1 | -
4-hydroxybenzoaldehyde transport in via proton symport  (periplasm) | H+ [periplasm] + 4-Hydroxybenzaldehyde [periplasm] => H+ [cytosol] + 4-Hydroxybenzaldehyde [cytosol] | several | - | - | -
4 hydroxyphenylacetate transport in via proton symport periplasm | H+ [periplasm] + 4-Hydroxyphenylacetate [periplasm] => H+ [cytosol] + 4-Hydroxyphenylacetate [cytosol] | several | - | WP_092340186.1 or WP_092341510.1 | -
Acetoacetate transport via proton symport  (periplasm) | Acetoacetate [periplasm] + H+ [periplasm] <=> Acetoacetate [cytosol] + H+ [cytosol] | several | - | WP_092341086.1 | -
Na+/Acetate symport (periplasm) | Acetate [periplasm] + Sodium [periplasm] <=> Acetate [cytosol] + Sodium [cytosol] | several | - | WP_092340575.1 | -
Adenine transport via proton symport (reversible) (periplasm) | Adenine [periplasm] + H+ [periplasm] <=> Adenine [cytosol] + H+ [cytosol] | several | - | WP_092340965.1 | -
L-alanine transport via ABC system (periplasm) | ATP [cytosol] + H2O [cytosol] + L-Alanine [periplasm] => ADP [cytosol] + L-Alanine [cytosol] + H+ [cytosol] + Phosphate [cytosol] | several | - | WP_092339370.1 and WP_092339372.1 and WP_092339374.1 and WP_092339376.1 and WP_092339517.1 | -
L-alanine transport in via proton symport (periplasm) | L-Alanine [periplasm] + H+ [periplasm] => L-Alanine [cytosol] + H+ [cytosol] | several | - | WP_092338881.1 | -
L-arabinose transport via proton antiport (periplasm) | L-Arabinose [cytosol] + H+ [periplasm] => H+ [cytosol] + L-Arabinose [periplasm] | several | - | WP_092339511.1 or WP_092341992.1 | -
L-asparagine reversible transport via proton symport (periplasm) | L-Asparagine [periplasm] + H+ [periplasm] <=> L-Asparagine [cytosol] + H+ [cytosol] | several | - | WP_092339510.1 | -
Arsenite transporter via sodium antiport (periplasm) | Arsenite [cytosol] + Sodium [periplasm] => Sodium [cytosol] + Arsenite [periplasm] | several | - | WP_092340364.1 | -
L-aspartate transport in via proton symport (periplasm) | L-Aspartate [periplasm] + H+ [periplasm] => L-Aspartate [cytosol] + H+ [cytosol] | several | - | WP_092340345.1 | -
Beta-alanine transport in via proton symport (periplasm) | Beta-Alanine [periplasm] + H+ [periplasm] => Beta-Alanine [cytosol] + H+ [cytosol] | several | - | WP_092338881.1 | -
Butyrate transport via proton symport, reversible (periplasm) | Butyrate (n-C4:0) [periplasm] + H+ [periplasm] <=> Butyrate (n-C4:0) [cytosol] + H+ [cytosol] | several | - | WP_092341086.1 | -
Benzyl alcohol transport in via proton symport (periplasm) | H+ [periplasm] + Benzyl alcohol [periplasm] => H+ [cytosol] + Benzyl alcohol [cytosol] | several | - | - | -
Catechol transport via diffusion   periplasm | Catechol [periplasm] <=> Catechol [cytosol] | several | - | - | -
Choline transport via ABC system (periplasm) | ATP [cytosol] + H2O [cytosol] + Choline [periplasm] => ADP [cytosol] + Choline [cytosol] + H+ [cytosol] + Phosphate [cytosol] | several | - | WP_092338417.1 and WP_092338421.1 and WP_092338423.1 | -
L-carnitine transport via ABC system (periplasm) | ATP [cytosol] + H2O [cytosol] + L-Carnitine [periplasm] => ADP [cytosol] + L-Carnitine [cytosol] + H+ [cytosol] + Phosphate [cytosol] | several | - | WP_092338417.1 and WP_092338421.1 and WP_092338423.1 | -
L-carnitine outward transport (H+ antiport) | L-Carnitine [periplasm] + H+ [periplasm] <=> L-Carnitine [cytosol] + H+ [cytosol] | several | - | WP_092339932.1 | -
D-carnitine outward transport (H+ antiport) | D-Carnitine [periplasm] + H+ [periplasm] <=> D-Carnitine [cytosol] + H+ [cytosol] | several | - | WP_092339932.1 | -
Crotonobetaine transport via ABC system (periplasm) | ATP [cytosol] + H2O [cytosol] + Crotonobetaine [periplasm] => ADP [cytosol] + Crotonobetaine [cytosol] + H+ [cytosol] + Phosphate [cytosol] | several | - | - | -
Cronobetaine outward transport (H+ antiport) | Crotonobetaine [periplasm] + H+ [periplasm] <=> Crotonobetaine [cytosol] + H+ [cytosol] | several | - | WP_092339932.1 | -
L-cysteine export via facilitated transport | L-Cysteine [cytosol] => L-Cysteine [periplasm] | several | - | WP_092339222.1 | -
D-alanine transport in via proton symport (periplasm) | D-Alanine [periplasm] + H+ [periplasm] => D-Alanine [cytosol] + H+ [cytosol] | several | - | WP_092338881.1 | -
D-arabinose transport via proton antiport (periplasm) | H+ [periplasm] + D Arabinose [cytosol] => H+ [cytosol] + D Arabinose [periplasm] | several | - | WP_092339845.1 or WP_092341992.1 | -
D-serine transport in via proton symport (periplasm) | H+ [periplasm] + D-Serine [periplasm] => H+ [cytosol] + D-Serine [cytosol] | several | - | WP_092338881.1 | -
Iron (III) transport via ABC system (GTP) (periplasm) | GTP [cytosol] + H2O [cytosol] + Fe3+ [periplasm] => Fe3+ [cytosol] + GDP [cytosol] + H+ [cytosol] + Phosphate [cytosol] | several | - | WP_092339811.1 | -
Sn-glycerol-3-phosphoethanolamine transport via ABC system (periplasm) | ATP [cytosol] + H2O [cytosol] + Sn-Glycero-3-phosphoethanolamine [periplasm] => ADP [cytosol] + Sn-Glycero-3-phosphoethanolamine [cytosol] + H+ [cytosol] + Phosphate [cytosol] | several | - | WP_092339186.1 and WP_092339204.1 and WP_092341125.1 and WP_092341838.1 | -
Sn-glycerol-3-phosphoglycerol transport via ABC system (periplasm) | ATP [cytosol] + H2O [cytosol] + Glycerophosphoglycerol [periplasm] => ADP [cytosol] + Glycerophosphoglycerol [cytosol] + H+ [cytosol] + Phosphate [cytosol] | several | - | WP_092339186.1 and WP_092339204.1 and WP_092341125.1 and WP_092341838.1 | -
Sn-glycerol-3-phosphoethanolamine transport via ABC system (periplasm) | ATP [cytosol] + H2O [cytosol] + Sn-Glycero-3-phospho-1-inositol [periplasm] => ADP [cytosol] + Sn-Glycero-3-phospho-1-inositol [cytosol] + H+ [cytosol] + Phosphate [cytosol] | several | - | WP_092339186.1 and WP_092339204.1 and WP_092341125.1 and WP_092341838.1 | -
D-galactose transport in via proton symport (periplasm) | D-Galactose [periplasm] + H+ [periplasm] => D-Galactose [cytosol] + H+ [cytosol] | several | - | - | -
D-gluconate transport via proton symport, reversible (periplasm) | D-Gluconate [periplasm] + H+ [periplasm] <=> D-Gluconate [cytosol] + H+ [cytosol] | several | - | WP_092339682.1 | -
D-glucose transport in via proton symport (periplasm) | D-Glucose [periplasm] + H+ [periplasm] => D-Glucose [cytosol] + H+ [cytosol] | several | - | WP_092340614.1 | -
L-glutamine transport via ABC system (periplasm) | ATP [cytosol] + H2O [cytosol] + L-Glutamine [periplasm] => ADP [cytosol] + L-Glutamine [cytosol] + H+ [cytosol] + Phosphate [cytosol] | several | 3.6.3.21 | (WP_092338970.1 and WP_092340200.1) or (WP_092339370.1 and WP_092339372.1 and WP_092339374.1 and WP_092339376.1 and WP_092339517.1) | -
L-glutamate transport via proton symport, reversible (periplasm) | L-Glutamate [periplasm] + H+ [periplasm] <=> L-Glutamate [cytosol] + H+ [cytosol] | several | - | WP_092340345.1 | -
Glycine betaine transport via ABC system (periplasm) | ATP [cytosol] + H2O [cytosol] + Glycine betaine [periplasm] => ADP [cytosol] + Glycine betaine [cytosol] + H+ [cytosol] + Phosphate [cytosol] | several | - | WP_092338417.1 and WP_092338421.1 and WP_092338423.1 | -
Glycine betaine transport via proton symport (periplasm) | Glycine betaine [periplasm] + H+ [periplasm] => Glycine betaine [cytosol] + H+ [cytosol] | several | - | WP_092339932.1 | -
Sn-Glycerol 3-phosphate transport via ABC system (periplasm) | ATP [cytosol] + H2O [cytosol] + Glycerol 3-phosphate [periplasm] => ADP [cytosol] + Glycerol 3-phosphate [cytosol] + H+ [cytosol] + Phosphate [cytosol] | several | 3.6.3.20 | WP_092339186.1 and WP_092339204.1 and WP_092341125.1 and WP_092341838.1 | -
Glycolate transport via proton symport, reversible (periplasm) | Glycolate [periplasm] + H+ [periplasm] <=> Glycolate [cytosol] + H+ [cytosol] | several | - | - | -
Glycolate transport via sodium symport (periplasm) | Glycolate [periplasm] + Sodium [periplasm] => Glycolate [cytosol] + Sodium [cytosol] | several | - | WP_092340575.1 | -
Glycerol transport via channel (periplasm) | Glycerol [cytosol] <=> Glycerol [periplasm] | several | - | none (spontaneous) | -
Glycine transport in via proton symport (periplasm) | Glycine [periplasm] + H+ [periplasm] => Glycine [cytosol] + H+ [cytosol] | several | - | WP_092338881.1 | -
Reduced glutathione via ABC system (periplasm) | ATP [cytosol] + H2O [cytosol] + Reduced glutathione [periplasm] => ADP [cytosol] + Reduced glutathione [cytosol] + H+ [cytosol] + Phosphate [cytosol] | several | - | (WP_092339959.1 and WP_092340744.1 and WP_092341133.1 and WP_092341134.1) or (WP_092340744.1 and WP_092341133.1 and WP_092341134.1 and WP_092341305.1) | -
H2O transport via diffusion (periplasm) | H2O [periplasm] <=> H2O [cytosol] | several | - | none (spontaneous) | -
Hexanoate transport via proton symport, reversible (periplasm) | H+ [periplasm] + Hexanoate (n-C6:0) [periplasm] <=> H+ [cytosol] + Hexanoate (n-C6:0) [cytosol] | several | - | WP_092341086.1 | -
L-histidine transport via ABC system (periplasm) | ATP [cytosol] + H2O [cytosol] + L-Histidine [periplasm] => ADP [cytosol] + H+ [cytosol] + L-Histidine [cytosol] + Phosphate [cytosol] | several | 3.6.3.21 | (WP_092338970.1 and WP_092340200.1) or (WP_092339370.1 and WP_092339372.1 and WP_092339374.1 and WP_092339376.1 and WP_092339517.1) | -
L-histidine reversible transport via proton symport (periplasm) | H+ [periplasm] + L-Histidine [periplasm] <=> H+ [cytosol] + L-Histidine [cytosol] | several | - | - | -
Lactose transport via proton aniport (periplasm) | Lactose [cytosol] + H+ [periplasm] => H+ [cytosol] + Lactose [periplasm] | several | - | WP_092339511.1 or WP_092341992.1 | -
L-leucine transport via ABC system (periplasm) | ATP [cytosol] + H2O [cytosol] + L-Leucine [periplasm] => ADP [cytosol] + H+ [cytosol] + L-Leucine [cytosol] + Phosphate [cytosol] | several | - | WP_092339370.1 and WP_092339372.1 and WP_092339374.1 and WP_092339376.1 and WP_092339517.1 | -
Manganese (Mn+2) transport in via proton symport (periplasm) | H+ [periplasm] + Mn2+ [periplasm] => H+ [cytosol] + Mn2+ [cytosol] | several | - | WP_092338118.1 | -
Phosphatidate transport via ABC system (n-C12:0, periplasm) | ATP [cytosol] + H2O [cytosol] + 1,2-didodecanoyl-sn-glycerol 3-phosphate [cytosol] => ADP [cytosol] + H+ [cytosol] + Phosphate [cytosol] + 1,2-didodecanoyl-sn-glycerol 3-phosphate [periplasm] | several | - | WP_092339544.1 or WP_092340404.1 or WP_092340877.1 | -
Phosphatidate transport via ABC system (n-C14:0, periplasm) | ATP [cytosol] + H2O [cytosol] + 1,2-ditetradecanoyl-sn-glycerol 3-phosphate [cytosol] => ADP [cytosol] + H+ [cytosol] + Phosphate [cytosol] + 1,2-ditetradecanoyl-sn-glycerol 3-phosphate [periplasm] | several | - | WP_092339544.1 or WP_092340404.1 or WP_092340877.1 | -
Phosphatidate transport via ABC system (n-C16:1, periplasm) | ATP [cytosol] + H2O [cytosol] + 1,2-dihexadec-9-enoyl-sn-glycerol 3-phosphate [cytosol] => ADP [cytosol] + H+ [cytosol] + Phosphate [cytosol] + 1,2-dihexadec-9-enoyl-sn-glycerol 3-phosphate [periplasm] | several | - | WP_092339544.1 or WP_092340404.1 or WP_092340877.1 | -
Phosphatidate transport via ABC system (n-C18:0, periplasm) | ATP [cytosol] + H2O [cytosol] + 1,2-dioctadecanoyl-sn-glycerol 3-phosphate [cytosol] => ADP [cytosol] + H+ [cytosol] + Phosphate [cytosol] + 1,2-dioctadecanoyl-sn-glycerol 3-phosphate [periplasm] | several | - | WP_092339544.1 or WP_092340404.1 or WP_092340877.1 | -
Phosphatidate transport via ABC system (n-C18:1, periplasm) | ATP [cytosol] + H2O [cytosol] + 1,2-dioctadec-11-enoyl-sn-glycerol 3-phosphate [cytosol] => ADP [cytosol] + H+ [cytosol] + Phosphate [cytosol] + 1,2-dioctadec-11-enoyl-sn-glycerol 3-phosphate [periplasm] | several | - | WP_092339544.1 or WP_092340404.1 or WP_092340877.1 | -
Phenylacetic acid transport via sodium symport MSF | Sodium [periplasm] + Phenylacetic acid [periplasm] <=> Sodium [cytosol] + Phenylacetic acid [cytosol] | several | - | WP_092340575.1 | -
Phosphatidylethanolamine transport via ABC system (n-C12:0, periplasm) | ATP [cytosol] + H2O [cytosol] + Phosphatidylethanolamine (didodecanoyl, n-C12:0) [cytosol] => ADP [cytosol] + H+ [cytosol] + Phosphate [cytosol] + Phosphatidylethanolamine (didodecanoyl, n-C12:0) [periplasm] | several | - | WP_092339544.1 or WP_092340404.1 or WP_092340877.1 | -
Phosphatidylethanolamine transport via ABC system (n-C14:0, periplasm) | ATP [cytosol] + H2O [cytosol] + Phosphatidylethanolamine (ditetradecanoyl, n-C14:0) [cytosol] => ADP [cytosol] + H+ [cytosol] + Phosphate [cytosol] + Phosphatidylethanolamine (ditetradecanoyl, n-C14:0) [periplasm] | several | - | WP_092339544.1 or WP_092340404.1 or WP_092340877.1 | -
Phosphatidylethanolamine transport via ABC system (n-C14:1, periplasm) | ATP [cytosol] + H2O [cytosol] + Phosphatidylethanolamine (ditetradec-7-enoyl, n-C14:1) [cytosol] => ADP [cytosol] + H+ [cytosol] + Phosphate [cytosol] + Phosphatidylethanolamine (ditetradec-7-enoyl, n-C14:1) [periplasm] | several | - | WP_092339544.1 or WP_092340404.1 or WP_092340877.1 | -
Phosphatidylethanolamine transport via ABC system (n-C16:0, periplasm) | ATP [cytosol] + H2O [cytosol] + Phosphatidylethanolamine (dihexadecanoyl, n-C16:0) [cytosol] => ADP [cytosol] + H+ [cytosol] + Phosphate [cytosol] + Phosphatidylethanolamine (dihexadecanoyl, n-C16:0) [periplasm] | several | - | WP_092339544.1 or WP_092340404.1 or WP_092340877.1 | -
Phosphatidylethanolamine transport via ABC system (n-C16:1, periplasm) | ATP [cytosol] + H2O [cytosol] + Phosphatidylethanolamine (dihexadec-9enoyl, n-C16:1) [cytosol] => ADP [cytosol] + H+ [cytosol] + Phosphate [cytosol] + Phosphatidylethanolamine (dihexadec-9enoyl, n-C16:1) [periplasm] | several | - | WP_092339544.1 or WP_092340404.1 or WP_092340877.1 | -
Phosphatidylethanolamine transport via ABC system (n-C18:0, periplasm) | ATP [cytosol] + H2O [cytosol] + Phosphatidylethanolamine (dioctadecanoyl, n-C18:0) [cytosol] => ADP [cytosol] + H+ [cytosol] + Phosphate [cytosol] + Phosphatidylethanolamine (dioctadecanoyl, n-C18:0) [periplasm] | several | - | WP_092339544.1 or WP_092340404.1 or WP_092340877.1 | -
Phosphatidylethanolamine transport via ABC system (n-C18:1, periplasm) | ATP [cytosol] + H2O [cytosol] + Phosphatidylethanolamine (dioctadec-11-enoyl, n-C18:1) [cytosol] => ADP [cytosol] + H+ [cytosol] + Phosphate [cytosol] + Phosphatidylethanolamine (dioctadec-11-enoyl, n-C18:1) [periplasm] | several | - | WP_092339544.1 or WP_092340404.1 or WP_092340877.1 | -
Phosphatidylglycerol transport via ABC system (n-C12:0, periplasm) | ATP [cytosol] + H2O [cytosol] + Phosphatidylglycerol (didodecanoyl, n-C12:0) [cytosol] => ADP [cytosol] + H+ [cytosol] + Phosphate [cytosol] + Phosphatidylglycerol (didodecanoyl, n-C12:0) [periplasm] | several | - | WP_092339544.1 or WP_092340404.1 or WP_092340877.1 | -
Phosphatidylglycerol transport via ABC system (n-C14:0, periplasm) | ATP [cytosol] + H2O [cytosol] + Phosphatidylglycerol (ditetradecanoyl, n-C14:0) [cytosol] => ADP [cytosol] + H+ [cytosol] + Phosphate [cytosol] + Phosphatidylglycerol (ditetradecanoyl, n-C14:0) [periplasm] | several | - | WP_092339544.1 or WP_092340404.1 or WP_092340877.1 | -
Phosphatidylglycerol transport via ABC system (n-C14:1, periplasm) | ATP [cytosol] + H2O [cytosol] + Phosphatidylglycerol (ditetradec-7-enoyl, n-C14:1) [cytosol] => ADP [cytosol] + H+ [cytosol] + Phosphate [cytosol] + Phosphatidylglycerol (ditetradec-7-enoyl, n-C14:1) [periplasm] | several | - | WP_092339544.1 or WP_092340404.1 or WP_092340877.1 | -
Phosphatidylglycerol transport via ABC system (n-C16:0, periplasm) | ATP [cytosol] + H2O [cytosol] + Phosphatidylglycerol (dihexadecanoyl, n-C16:0) [cytosol] => ADP [cytosol] + H+ [cytosol] + Phosphate [cytosol] + Phosphatidylglycerol (dihexadecanoyl, n-C16:0) [periplasm] | several | - | WP_092339544.1 or WP_092340404.1 or WP_092340877.1 | -
Phosphatidylglycerol transport via ABC system (n-C16:1, periplasm) | ATP [cytosol] + H2O [cytosol] + Phosphatidylglycerol (dihexadec-9-enoyl, n-C16:1) [cytosol] => ADP [cytosol] + H+ [cytosol] + Phosphate [cytosol] + Phosphatidylglycerol (dihexadec-9-enoyl, n-C16:1) [periplasm] | several | - | WP_092339544.1 or WP_092340404.1 or WP_092340877.1 | -
Phosphatidylglycerol transport via ABC system (n-C18:0, periplasm) | ATP [cytosol] + H2O [cytosol] + Phosphatidylglycerol (dioctadecanoyl, n-C18:0) [cytosol] => ADP [cytosol] + H+ [cytosol] + Phosphate [cytosol] + Phosphatidylglycerol (dioctadecanoyl, n-C18:0) [periplasm] | several | - | WP_092339544.1 or WP_092340404.1 or WP_092340877.1 | -
Phosphatidylglycerol transport via ABC system (n-C18:1, periplasm) | ATP [cytosol] + H2O [cytosol] + Phosphatidylglycerol (dioctadec-11-enoyl, n-C18:1) [cytosol] => ADP [cytosol] + H+ [cytosol] + Phosphate [cytosol] + Phosphatidylglycerol (dioctadec-11-enoyl, n-C18:1) [periplasm] | several | - | WP_092339544.1 or WP_092340404.1 or WP_092340877.1 | -
Phosphatidylglycerophosphate transport via ABC system (n-C12:0, periplasm) | ATP [cytosol] + H2O [cytosol] + Phosphatidylglycerophosphate (didodecanoyl, n-C12:0) [cytosol] => ADP [cytosol] + H+ [cytosol] + Phosphate [cytosol] + Phosphatidylglycerophosphate (didodecanoyl, n-C12:0) [periplasm] | several | - | WP_092339544.1 or WP_092340404.1 or WP_092340877.1 | -
Phosphatidylglycerophosphate transport via ABC system (n-C14:0, periplasm) | ATP [cytosol] + H2O [cytosol] + Phosphatidylglycerophosphate (ditetradecanoyl, n-C14:0) [cytosol] => ADP [cytosol] + H+ [cytosol] + Phosphate [cytosol] + Phosphatidylglycerophosphate (ditetradecanoyl, n-C14:0) [periplasm] | several | - | WP_092339544.1 or WP_092340404.1 or WP_092340877.1 | -
Phosphatidylglycerophosphate transport via ABC system (n-C16:0, periplasm) | ATP [cytosol] + H2O [cytosol] + Phosphatidylglycerophosphate (dihexadecanoyl, n-C16:0) [cytosol] => ADP [cytosol] + H+ [cytosol] + Phosphate [cytosol] + Phosphatidylglycerophosphate (dihexadecanoyl, n-C16:0) [periplasm] | several | - | WP_092339544.1 or WP_092340404.1 or WP_092340877.1 | -
Phosphatidylglycerophosphate transport via ABC system (n-C18:0, periplasm) | ATP [cytosol] + H2O [cytosol] + Phosphatidylglycerophosphate (dioctadecanoyl, n-C18:0) [cytosol] => ADP [cytosol] + H+ [cytosol] + Phosphate [cytosol] + Phosphatidylglycerophosphate (dioctadecanoyl, n-C18:0) [periplasm] | several | - | WP_092339544.1 or WP_092340404.1 or WP_092340877.1 | -
Protoheme transport via ABC system (periplasm) | ATP [cytosol] + H2O [cytosol] + Protoheme [cytosol] => ADP [cytosol] + H+ [cytosol] + Phosphate [cytosol] + Protoheme [periplasm] | several | 3.6.3.41 | - | -
L-proline transport via ABC system (periplasm) | ATP [cytosol] + H2O [cytosol] + L-Proline [periplasm] => ADP [cytosol] + H+ [cytosol] + Phosphate [cytosol] + L-Proline [cytosol] | several | - | (WP_092338417.1 and WP_092338421.1 and WP_092338423.1) or (WP_092339370.1 and WP_092339372.1 and WP_092339374.1 and WP_092339376.1 and WP_092339517.1) | -
L-proline reversible transport via proton symport (periplasm) | H+ [periplasm] + L-Proline [periplasm] <=> H+ [cytosol] + L-Proline [cytosol] | several | - | WP_092339932.1 | -
Putrescine transport via ABC system (periplasm) | ATP [cytosol] + H2O [cytosol] + Putrescine [periplasm] => ADP [cytosol] + H+ [cytosol] + Phosphate [cytosol] + Putrescine [cytosol] | several | 3.6.3.31 | WP_092338468.1 or (WP_092338464.1 and WP_092338466.1 and WP_092338468.1 and WP_092338785.1) or (WP_092341148.1 and WP_092341149.1 and WP_092341150.1 and WP_092341151.1) | -
Putrescine transport in via proton symport | H+ [periplasm] + Putrescine [periplasm] => H+ [cytosol] + Putrescine [cytosol] | several | - | WP_092339235.1 | -
D-ribose transport via ABC system (periplasm) | ATP [cytosol] + H2O [cytosol] + D-Ribose [periplasm] => ADP [cytosol] + H+ [cytosol] + Phosphate [cytosol] + D-Ribose [cytosol] | several | 3.6.3.17 | WP_092341258.1 or (WP_092339560.1 and WP_092341258.1 and WP_092341272.1 and WP_092341288.1) | -
Salmochelin S4 transport via ABC system periplasm | ATP [cytosol] + H2O [cytosol] + Salmochelin-S4 [cytosol] => ADP [cytosol] + H+ [cytosol] + Phosphate [cytosol] + Salmochelin-S4 [periplasm] | several | - | WP_092339309.1 or WP_092339894.1 | -
L-serine reversible transport via proton symport (periplasm) | H+ [periplasm] + L-Serine [periplasm] <=> H+ [cytosol] + L-Serine [cytosol] | several | - | - | -
Shikimate transport in via proton symport (periplasm) | H+ [periplasm] + Shikimate [periplasm] => H+ [cytosol] + Shikimate [cytosol] | several | - | WP_092341897.1 or WP_092341912.1 | -
Spermidine transport via ABC system (periplasm) | ATP [cytosol] + H2O [cytosol] + Spermidine [periplasm] => ADP [cytosol] + H+ [cytosol] + Phosphate [cytosol] + Spermidine [cytosol] | several | 3.6.3.31 | (WP_092338464.1 and WP_092338466.1 and WP_092338468.1 and WP_092338785.1) or (WP_092341148.1 and WP_092341149.1 and WP_092341150.1 and WP_092341151.1) | -
Taurine transport via ABC system (periplasm) | ATP [cytosol] + H2O [cytosol] + Taurine [periplasm] => ADP [cytosol] + H+ [cytosol] + Phosphate [cytosol] + Taurine [cytosol] | several | 3.6.3.36 | (WP_092341213.1 and WP_092341215.1 and WP_092341309.1) or (WP_092341309.1 and WP_092341720.1 and WP_092341721.1) | -
L-threonine efflux transport via proton antiport (periplasm) | L-Threonine [cytosol] + H+ [periplasm] => H+ [cytosol] + L-Threonine [periplasm] | several | - | WP_092341368.1 | -
L-tyrosine reversible transport via proton symport (periplasm) | H+ [periplasm] + L-Tyrosine [periplasm] <=> H+ [cytosol] + L-Tyrosine [cytosol] | several | - | WP_051973715.1 | -
Uracil transport in via proton symport (periplasm) | H+ [periplasm] + Uracil [periplasm] => H+ [cytosol] + Uracil [cytosol] | several | - | WP_092340962.1 | -
Uridine transport in via proton symport (periplasm) | H+ [periplasm] + Uridine [periplasm] <=> H+ [cytosol] + Uridine [cytosol] | several | - | - | -
L-arginine transport via ABC system (periplasm) | ATP [cytosol] + H2O [cytosol] + L-Arginine [periplasm] => ADP [cytosol] + L-Arginine [cytosol] + H+ [cytosol] + Phosphate [cytosol] | several | 3.6.3.21 | WP_092338970.1 and WP_092340200.1 | -
L-arginine transport out via proton antiport (cytoplasm to periplasm) | L-Arginine [cytosol] + H+ [periplasm] => H+ [cytosol] + L-Arginine [periplasm] | several | - | WP_092341003.1 | -
Arsenate reversible transport via symport (periplasm) | H+ [periplasm] + Arsenate [periplasm] <=> Arsenate [cytosol] + H+ [cytosol] | several | - | - | -
Arsenate transporter via sodium antiport (periplasm) | Arsenate [cytosol] + Sodium [periplasm] => Sodium [cytosol] + Arsenate [periplasm] | several | - | WP_092340364.1 | -
Iron (II) transport via ABC system (GTP) (periplasm) | GTP [cytosol] + H2O [cytosol] + Fe2+ [periplasm] => Fe2+ [cytosol] + GDP [cytosol] + H+ [cytosol] + Phosphate [cytosol] | several | - | WP_092339811.1 | -
Iron(II) transport out via antiport (periplasm) | Fe2+ [cytosol] + H+ [periplasm] + Potassium [periplasm] => H+ [cytosol] + Potassium [cytosol] + Fe2+ [periplasm] | several | - | - | -
L-lysine transport via ABC system (periplasm) | ATP [cytosol] + H2O [cytosol] + L-Lysine [periplasm] => ADP [cytosol] + H+ [cytosol] + L-Lysine [cytosol] + Phosphate [cytosol] | several | 3.6.3.21 | WP_092338970.1 and WP_092340200.1 | -
L-lysine transport out via proton antiport (cytoplasm to periplasm) | L-Lysine [cytosol] + H+ [periplasm] => H+ [cytosol] + L-Lysine [periplasm] | several | - | WP_092341003.1 | -
Melibiose transport in via symport (periplasm) | H+ [periplasm] + Melibiose [periplasm] => H+ [cytosol] + Melibiose [cytosol] | several | - | - | -
Melibiose transport in via antiport (periplasm) | Melibiose [cytosol] + H+ [periplasm] => H+ [cytosol] + Melibiose [periplasm] | several | - | WP_092339511.1 or WP_092341992.1 | -

Genes: WP_092340269.1, WP_092340186.1, WP_092341510.1, WP_092341086.1, WP_092340575.1, WP_092340965.1, WP_092339370.1, WP_092339372.1, WP_092339374.1, WP_092339376.1, WP_092339517.1, WP_092338881.1, WP_092339511.1, WP_092341992.1, WP_092338970.1, WP_092340200.1, WP_092341003.1, WP_092339510.1, WP_092340364.1, WP_092340345.1, WP_092338417.1, WP_092338421.1, WP_092338423.1, WP_092339932.1, WP_092339222.1, WP_092339845.1, WP_092339811.1, WP_092339186.1, WP_092339204.1, WP_092341125.1, WP_092341838.1, WP_092339682.1, WP_092340614.1, WP_092339959.1, WP_092340744.1, WP_092341133.1, WP_092341134.1, WP_092341305.1, WP_092338118.1, WP_092339544.1, WP_092340404.1, WP_092340877.1, WP_092338468.1, WP_092338464.1, WP_092338466.1, WP_092338785.1, WP_092341148.1, WP_092341149.1, WP_092341150.1, WP_092341151.1, WP_092339235.1, WP_092341258.1, WP_092339560.1, WP_092341272.1, WP_092341288.1, WP_092339309.1, WP_092339894.1, WP_092341897.1, WP_092341912.1, WP_092341213.1, WP_092341215.1, WP_092341309.1, WP_092341720.1, WP_092341721.1, WP_092341368.1, WP_051973715.1, WP_092340962.1

Subsystem: Transport, Inner Membrane